MapMan bin: 14 > 3 > 4 > 2 > 1
Species: Solanum tuberosum
Database: MapMan bin assignment (Mercator4 v7, UniTato)
Identifier: 14.3.4.2.1
Parent bin: RNA biosynthesis > RNA polymerase II-dependent transcription > transcription co-activation > TFIId complex

Genes assigned to this bin (2):
- Soltu.DM.01G015230
- Soltu.DM.01G003530
